Organism: Aspergillus sergii. Proteins placed by automatic annotation (unreviewed entries).

Sub-pathway: all-trans-phytoene from geranylgeranyl diphosphate
Step 1 of 1: 15-cis-phytoene synthase (EC 2.5.1.32); lycopene beta-cyclase (EC 5.5.1.19). Genes: BDV39DRAFT_214338 (A0A5N6XA05)
  2 (2E,6E,10E)-geranylgeranyl diphosphate = 15-cis-phytoene + 2 diphosphate [RHEA:34475]
  gamma-carotene = all-trans-beta-carotene [RHEA:32239]
  all-trans-lycopene = gamma-carotene [RHEA:32219]

Pathway: phytoene biosynthesis (carotenoid biosynthesis) in Aspergillus sergii.
